One subsystem of Planktothrix_rubescens_NIVA-CYA_407_net_KBase_model (jackmeersman/ComputationalBiologyResearch), a genome-scale metabolic model of Planktothrix rubescens: 9 reactions and 7 genes.
The model file names no subsystems; reactions are grouped by the subsystem or pathway that their identifiers have in BiGG, VMH, KEGG or MetaCyc, so a group may be only a fragment of its pathway.

reaction | equation | compartment | EC | gene rule | PMID
D-erythrose 4-phosphate:NAD+ oxidoreductase | H2O + NAD + D-Erythrose4-phosphate => NADH + 2 H+ + 4-Phosphoerythronate | cytosol_0 | 1.2.1.72 | kb|g.208432.CDS.218 | -
NAD-dependent threonine 4-phosphate dehydrogenase | NAD + 4-(Phosphonooxy)-threonine <=> NADH + H+ + 2-Amino-3-oxo-4-phosphonooxybutyrate | cytosol_0 | 1.1.1.262 | ((kb|g.208432.CDS.2939)) or ((kb|g.208432.CDS.2939)) | -
rxn05116 | H+ + 2-Amino-3-oxo-4-phosphonooxybutyrate => CO2 + 3-Amino-2-oxopropyl phosphate | cytosol_0 | - | kb|g.208432.CDS.2939 | -
pyridoxine 5'-phosphate synthase | 1-deoxy-D-xylulose5-phosphate + 3-Amino-2-oxopropyl phosphate => 2 H2O + Phosphate + H+ + Pyridoxine phosphate | cytosol_0 | 2.6.99.2 | kb|g.208432.CDS.4418 | -
ATP pyridoxine 5 phosphotransferase | ATP + Pyridoxol <=> ADP + H+ + Pyridoxine phosphate | cytosol_0 | 2.7.1.-, 2.7.1.35 | kb|g.208432.CDS.496 or kb|g.208432.CDS.4265 | -
ATP:pyridoxal 5'-phosphotransferase | ATP + Pyridoxal <=> ADP + Pyridoxal phosphate + H+ | cytosol_0 | 2.7.1.35 | kb|g.208432.CDS.496 or kb|g.208432.CDS.4265 | -
O-Phospho-4-hydroxy-L-threonine phospho-lyase (adding water) | H2O + 4-(Phosphonooxy)-threonine => Phosphate + 4-Hydroxy-L-threonine | cytosol_0 | 4.2.3.1 | kb|g.208432.CDS.2693 or kb|g.208432.CDS.2146 | -
ATP:pyridoxal 5'-phosphotransferase | ATP + PM <=> ADP + H+ + Pyridoxamine phosphate | cytosol_0 | 2.7.1.35 | kb|g.208432.CDS.4265 or kb|g.208432.CDS.496 | -
Pyridoxal 5 phosphate synthase | L-Glutamine + Glyceraldehyde3-phosphate + D-Ribulose5-phosphate => L-Glutamate + Pyridoxal phosphate + Phosphate + H+ + 3 H2O | cytosol_0 | - | unknown gene | -

Subsystem: Vitamin B6 metabolism